Fatty acid beta-oxidation in Veronia pacifica

Class: Lipid metabolism. Proteins placed by automatic annotation (unreviewed entries).

Member: enoyl-CoA hydratase (EC 4.2.1.17); 3-hydroxyacyl-CoA dehydrogenase (EC 1.1.1.35); 3-hydroxybutyryl-CoA epimerase (EC 5.1.2.3); Delta(3)-Delta(2)-enoyl-CoA isomerase (EC 5.3.3.8). Genes: fadB (A8L45_14585, A0A1C3EFQ4)
  a (3S)-3-hydroxyacyl-CoA = a (2E)-enoyl-CoA + H2O [RHEA:16105]
  a (3S)-3-hydroxyacyl-CoA + NAD(+) = a 3-oxoacyl-CoA + NADH + H(+) [RHEA:22432]
  a 4-saturated-(3S)-3-hydroxyacyl-CoA = a (3E)-enoyl-CoA + H2O [RHEA:20724]
  (3S)-3-hydroxybutanoyl-CoA = (3R)-3-hydroxybutanoyl-CoA [RHEA:21760]
  a (3E)-enoyl-CoA = a 4-saturated (2E)-enoyl-CoA [RHEA:45228]
  a (3Z)-enoyl-CoA = a 4-saturated (2E)-enoyl-CoA [RHEA:45900]
Member: long-chain-acyl-CoA dehydrogenase (EC 1.3.8.8); medium-chain acyl-CoA dehydrogenase (EC 1.3.8.7). Genes: A8L45_07220 (A0A1C3EM48)
  a long-chain 2,3-saturated fatty acyl-CoA + oxidized [electron-transfer flavoprotein] + H(+) = a long-chain (2E)-enoyl-CoA + reduced [electron-transfer flavoprotein] [RHEA:17721]
  a medium-chain 2,3-saturated fatty acyl-CoA + oxidized [electron-transfer flavoprotein] + H(+) = a medium-chain (2E)-enoyl-CoA + reduced [electron-transfer flavoprotein] [RHEA:14477]
Member: acetyl-CoA C-acyltransferase (EC 2.3.1.16). Genes: fadI (A8L45_16095, A0A1C3EEJ0), fadA (A8L45_14580, A0A1C3EFN6)
  an acyl-CoA + acetyl-CoA = a 3-oxoacyl-CoA + CoA [RHEA:21564]
Member: 3-hydroxyacyl-CoA dehydrogenase (EC 1.1.1.35). Genes: A8L45_16100 (A0A1C3EEH2)
  a (3S)-3-hydroxyacyl-CoA + NAD(+) = a 3-oxoacyl-CoA + NADH + H(+) [RHEA:22432]
